A KEGG organism pathway
Organism: Penicillium rubens (Eukaryotes > Fungi > Ascomycetes > Eurotiomycetes)
The steps and any description are KEGG's general ones. This genome's genes are matched to them by orthology.

## Reaction sequence 1
Step 1: L-Glutamate => L-Glutamyl 5-phosphate. ATP + L-Glutamate <=> ADP + L-Glutamyl 5-phosphate (R00239, EC 2.7.2.11). Catalysed by glutamate 5-kinase: N7525_003626.
Step 2: L-Glutamyl 5-phosphate => L-Glutamate 5-semialdehyde. L-Glutamate 5-semialdehyde + Orthophosphate + NADP+ <=> L-Glutamyl 5-phosphate + NADPH + H+ (R03313, EC 1.2.1.41). Catalysed by glutamate-5-semialdehyde dehydrogenase: N7525_003605.
Step 3: L-Glutamate 5-semialdehyde <=> (S)-1-Pyrroline-5-carboxylate. L-Glutamate 5-semialdehyde <=> (S)-1-Pyrroline-5-carboxylate + H2O (R03314). Non-enzymatic.
Step 4: (S)-1-Pyrroline-5-carboxylate <=> L-Proline. L-Proline + NADP+ <=> (S)-1-Pyrroline-5-carboxylate + NADPH + H+ (R01251, EC 1.5.1.2). Catalysed by pyrroline-5-carboxylate reductase: N7525_001235, N7525_004021, N7525_006085, N7525_010868.

## Reaction sequence 2
Step 1: L-Arginine => L-Ornithine. L-Arginine + H2O <=> L-Ornithine + Urea (R00551, EC 3.5.3.1). Catalysed by arginase: N7525_003208.
Step 2: L-Ornithine => Putrescine. L-Ornithine <=> Putrescine + CO2 (R00670, EC 4.1.1.17). Catalysed by ornithine decarboxylase: N7525_003417, N7525_008353.

## Reaction sequence 3 (genes listed for only part of it)
Step 1: L-Ornithine <=> L-Glutamate 5-semialdehyde. L-Ornithine + 2-Oxoglutarate <=> L-Glutamate 5-semialdehyde + L-Glutamate (R00667, EC 2.6.1.13). Catalysed by ornithine--oxo-acid transaminase: N7525_000636.
Step 2: L-Glutamate 5-semialdehyde <=> (S)-1-Pyrroline-5-carboxylate. L-Glutamate 5-semialdehyde <=> (S)-1-Pyrroline-5-carboxylate + H2O (R03314). Non-enzymatic.
Step 3: (S)-1-Pyrroline-5-carboxylate <=> L-Proline. L-Proline + NAD+ <=> (S)-1-Pyrroline-5-carboxylate + NADH + H+ (R01248, EC 1.5.1.2). Catalysed by pyrroline-5-carboxylate reductase: N7525_001235, N7525_004021, N7525_006085, N7525_010868. Alternatively: Reaction R01251 (N7525_001235, N7525_004021, N7525_006085, N7525_010868), as in step 4 of reaction sequence 1.
Step 4: L-Proline => (S)-1-Pyrroline-5-carboxylate. Reaction R01253. No gene is listed for this step.

## Reaction sequence 4 (genes listed for only part of it)
Step 1: L-Arginine => Agmatine. Reaction R00566. No gene is listed for this step.
Step 2: Agmatine => Putrescine. Reaction R01157. No gene is listed for this step.
Step 3: New starting compound: S-Adenosyl-L-methionine => S-Adenosylmethioninamine. S-Adenosyl-L-methionine + H+ <=> S-Adenosylmethioninamine + CO2 (R00178, EC 4.1.1.50). Catalysed by S-adenosylmethionine decarboxylase: N7525_008403.
Step 4: S-Adenosylmethioninamine + Putrescine => Spermidine. S-Adenosylmethioninamine + Putrescine <=> 5'-Methylthioadenosine + Spermidine (R01920, EC 2.5.1.16). Catalysed by spermidine synthase: N7525_002930.

## Reaction sequence 5 (genes listed for only part of it)
Step 1: Putrescine => N-Acetylputrescine. Reaction R01156. No gene is listed for this step.
Step 2: N-Acetylputrescine => N4-Acetylaminobutanal. N-Acetylputrescine + H2O + Oxygen <=> N4-Acetylaminobutanal + Ammonia + Hydrogen peroxide (R04025, EC 1.4.3.4). Catalysed by monoamine oxidase: N7525_011347.
Step 3: N4-Acetylaminobutanal => 4-Acetamidobutanoate. N4-Acetylaminobutanal + NAD+ + H2O <=> 4-Acetamidobutanoate + NADH + H+ (R05050, EC 1.2.1.3). Catalysed by aldehyde dehydrogenase (NAD+): N7525_000106, N7525_000110, N7525_000714, N7525_003916, N7525_004431, N7525_004614, N7525_009501, N7525_010133.
Step 4: 4-Acetamidobutanoate => 4-Aminobutanoate. Reaction R01987. No gene is listed for this step.

## Further reactions
- L-Glutamate 5-semialdehyde => L-Glutamate. L-Glutamate 5-semialdehyde + NADP+ + H2O <=> L-Glutamate + NADPH + H+ (R13148, EC 1.2.1.88). Catalysed by 1-pyrroline-5-carboxylate dehydrogenase: N7525_000368, N7525_001675, N7525_006553.
- 4-Guanidinobutanamide => 4-Guanidinobutanoate. 4-Guanidinobutanamide + H2O <=> 4-Guanidinobutanoate + Ammonia (R03180, EC 3.5.1.4). Catalysed by amidase: N7525_001583, N7525_002070, N7525_003534, N7525_005980, N7525_006018, N7525_007572, N7525_008230, N7525_008437, N7525_008803, N7525_009499, N7525_010980.
- Agmatine => N-Carbamoylputrescine. Agmatine + H2O <=> N-Carbamoylputrescine + Ammonia (R01416, EC 3.5.3.12). Catalysed by agmatine deiminase: N7525_008352.
- 4-Aminobutyraldehyde => 4-Aminobutanoate. 4-Aminobutyraldehyde + NADP+ + H2O <=> 4-Aminobutanoate + NADPH + H+ (R01986, EC 1.2.1.3). Catalysed by aldehyde dehydrogenase (NAD+): N7525_000106, N7525_000110, N7525_000714, N7525_003916, N7525_004431, N7525_004614, N7525_009501, N7525_010133.
- 4-Aminobutyraldehyde => 4-Aminobutanoate. 4-Aminobutyraldehyde + NAD+ + H2O <=> 4-Aminobutanoate + NADH + H+ (R02549, EC 1.2.1.3). Catalysed by aldehyde dehydrogenase (NAD+): N7525_000106, N7525_000110, N7525_000714, N7525_003916, N7525_004431, N7525_004614, N7525_009501, N7525_010133.
- Spermidine => 4-Aminobutyraldehyde. Spermidine + Oxygen + H2O <=> 1,3-Diaminopropane + 4-Aminobutyraldehyde + Hydrogen peroxide (R01914, EC 1.5.3.14). Catalysed by polyamine oxidase: N7525_000761, N7525_001689.
- Spermine => Spermidine. Spermine + Oxygen + H2O <=> Spermidine + 3-Aminopropanal + Hydrogen peroxide (R09076, EC 1.5.3.16, 1.5.3.17). Catalysed by polyamine oxidase: N7525_000761, N7525_001689; polyamine oxidase: N7525_002660.
- Spermidine => Putrescine. Spermidine + Oxygen + H2O <=> Putrescine + 3-Aminopropanal + Hydrogen peroxide (R09077, EC 1.5.3.17). Catalysed by polyamine oxidase: N7525_002660.
- Creatinine => N-Methylhydantoin. Creatinine + H2O <=> N-Methylhydantoin + Ammonia (R02922, EC 3.5.4.21). Catalysed by cytosine/creatinine deaminase: N7525_010742.
- L-Glutamate 5-semialdehyde => L-Glutamate. L-Glutamate 5-semialdehyde + NAD+ + H2O <=> L-Glutamate + NADH + H+ (R00245, EC 1.2.1.88). Catalysed by 1-pyrroline-5-carboxylate dehydrogenase: N7525_000368, N7525_001675, N7525_006553.
- (S)-1-Pyrroline-5-carboxylate => L-Glutamate. (S)-1-Pyrroline-5-carboxylate + NAD+ + 2 H2O <=> L-Glutamate + NADH + H+ (R00707, EC 1.2.1.88). Catalysed by 1-pyrroline-5-carboxylate dehydrogenase: N7525_000368, N7525_001675, N7525_006553.
- L-Proline => Hydroxyproline. L-Proline + 2-Oxoglutarate + Oxygen <=> Hydroxyproline + Succinate + CO2 (R01252, EC 1.14.11.2). Catalysed by prolyl 4-hydroxylase: N7525_000928.
- L-1-Pyrroline-3-hydroxy-5-carboxylate => Hydroxyproline. Hydroxyproline + NAD+ <=> L-1-Pyrroline-3-hydroxy-5-carboxylate + NADH + H+ (R03291, EC 1.5.1.2). Catalysed by pyrroline-5-carboxylate reductase: N7525_001235, N7525_004021, N7525_006085, N7525_010868.
- L-1-Pyrroline-3-hydroxy-5-carboxylate => Hydroxyproline. Hydroxyproline + NADP+ <=> L-1-Pyrroline-3-hydroxy-5-carboxylate + NADPH + H+ (R03293, EC 1.5.1.2). Catalysed by pyrroline-5-carboxylate reductase: N7525_001235, N7525_004021, N7525_006085, N7525_010868.
- L-4-Hydroxyglutamate semialdehyde => L-erythro-4-Hydroxyglutamate. L-erythro-4-Hydroxyglutamate + NADH + H+ <=> L-4-Hydroxyglutamate semialdehyde + NAD+ + H2O (R05051, EC 1.2.1.88). Catalysed by 1-pyrroline-5-carboxylate dehydrogenase: N7525_000368, N7525_001675, N7525_006553.
- L-erythro-4-Hydroxyglutamate => (4R)-4-Hydroxy-2-oxoglutarate. L-erythro-4-Hydroxyglutamate + 2-Oxoglutarate <=> (4R)-4-Hydroxy-2-oxoglutarate + L-Glutamate (R05052, EC 2.6.1.1). Catalysed by aspartate aminotransferase, cytoplasmic: N7525_004008, N7525_004077, N7525_004417, N7525_011370; aspartate aminotransferase, mitochondrial: N7525_005053.
- (4R)-4-Hydroxy-2-oxoglutarate => Glyoxylate + Pyruvate. (4R)-4-Hydroxy-2-oxoglutarate <=> Pyruvate + Glyoxylate (R00471, EC 4.1.3.16). Catalysed by 4-hydroxy-2-oxoglutarate aldolase: N7525_006160, N7525_006169, N7525_007792, N7525_009429.
- L-1-Pyrroline-3-hydroxy-5-carboxylate => L-erythro-4-Hydroxyglutamate. L-1-Pyrroline-3-hydroxy-5-carboxylate + NAD+ + 2 H2O <=> L-erythro-4-Hydroxyglutamate + NADH + H+ (R04444, EC 1.2.1.88). Catalysed by 1-pyrroline-5-carboxylate dehydrogenase: N7525_000368, N7525_001675, N7525_006553.
- L-1-Pyrroline-3-hydroxy-5-carboxylate => L-erythro-4-Hydroxyglutamate. L-1-Pyrroline-3-hydroxy-5-carboxylate + NADP+ + 2 H2O <=> L-erythro-4-Hydroxyglutamate + NADPH + H+ (R04445, EC 1.2.1.88). Catalysed by 1-pyrroline-5-carboxylate dehydrogenase: N7525_000368, N7525_001675, N7525_006553.
- D-Proline => 1-Pyrroline-2-carboxylate. D-Proline + Oxygen <=> 1-Pyrroline-2-carboxylate + Hydrogen peroxide (R02894, EC 1.4.3.3). Catalysed by D-amino-acid oxidase: N7525_000098, N7525_006823, N7525_007039, N7525_009069.
- Peptide => L-Proline. Peptide + H2O <=> L-Proline + Peptide (R00135, EC 3.4.11.5). Catalysed by proline iminopeptidase: N7525_004491.
- trans-3-Hydroxy-L-proline => 1-Pyrroline-2-carboxylate. trans-3-Hydroxy-L-proline <=> 1-Pyrroline-2-carboxylate + H2O (R04374, EC 4.2.1.77). Catalysed by trans-L-3-hydroxyproline dehydratase: N7525_002421.
- cis-3-Hydroxy-L-proline => 1-Pyrroline-2-carboxylate. cis-3-Hydroxy-L-proline <=> 1-Pyrroline-2-carboxylate + H2O (R11625, EC 4.2.1.171). Catalysed by cis-L-3-hydroxyproline dehydratase: N7525_011371.

## Other genes on the map
- N7525_005346: uncharacterized protein [K25365; EC 3.5.3.7, 3.5.3.10]
- N7525_006182: arginase family-domain-containing protein [K25365; EC 3.5.3.7, 3.5.3.10]
- N7525_007131: uncharacterized protein [K25365; EC 3.5.3.7, 3.5.3.10]

The pathway described above: Arginine and proline metabolism - Penicillium rubens
KEGG pathway pcs00330
Class: Metabolism > Amino acid metabolism

## Modules complete in this genome
- Polyamine biosynthesis, arginine => ornithine => putrescine (M00134)
- Proline biosynthesis, glutamate => proline (M00015)
